Peptidoglycan biosynthesis in Mycobacterium palustre

Class: Cell wall biogenesis. Proteins placed by automatic annotation (unreviewed entries).

Member: D-alanine--D-alanine ligase (EC 6.3.2.4). Genes: ddl (AWC19_02285, A0A1X1ZUM2)
  2 D-alanine + ATP = D-alanyl-D-alanine + ADP + phosphate + H(+) [RHEA:11224]
Member: UDP-N-acetylmuramate dehydrogenase (EC 1.3.1.98). Genes: murB (AWC19_03815, A0A1X1ZT82)
  UDP-N-acetyl-alpha-D-muramate + NADP(+) = UDP-N-acetyl-3-O-(1-carboxyvinyl)-alpha-D-glucosamine + NADPH + H(+) [RHEA:12248]
Member: glutamate racemase (EC 5.1.1.3). Genes: murI (AWC19_27410, A0A1X1ZVW9)
  L-glutamate = D-glutamate [RHEA:12813]
Member: UDP-N-acetylmuramoyl-L-alanine--D-glutamate ligase (EC 6.3.2.9). Genes: murD (AWC19_21660, A0A1X1Z0B5)
  UDP-N-acetyl-alpha-D-muramoyl-L-alanine + D-glutamate + ATP = UDP-N-acetyl-alpha-D-muramoyl-L-alanyl-D-glutamate + ADP + phosphate + H(+) [RHEA:16429]
Member: UDP-N-acetylglucosamine 1-carboxyvinyltransferase (EC 2.5.1.7). Genes: murA (AWC19_21905, A0A1X1Z072)
  phosphoenolpyruvate + UDP-N-acetyl-alpha-D-glucosamine = UDP-N-acetyl-3-O-(1-carboxyvinyl)-alpha-D-glucosamine + phosphate [RHEA:18681]
Member: UDP-N-acetylmuramate--L-alanine ligase (EC 6.3.2.8). Genes: murC (AWC19_21675, A0A1X1Z0E6)
  UDP-N-acetyl-alpha-D-muramate + L-alanine + ATP = UDP-N-acetyl-alpha-D-muramoyl-L-alanine + ADP + phosphate + H(+) [RHEA:23372]
Member: UDP-N-acetylmuramoyl-L-alanyl-D-glutamate--2,6-diaminopimelate ligase (EC 6.3.2.13). Genes: murE (AWC19_21645, A0A1X1Z0B6)
  UDP-N-acetyl-alpha-D-muramoyl-L-alanyl-D-glutamate + meso-2,6-diaminopimelate + ATP = UDP-N-acetyl-alpha-D-muramoyl-L-alanyl-gamma-D-glutamyl-meso-2,6-diaminopimelate + ADP + phosphate + H(+) [RHEA:23676]
Member: peptidoglycan glycosyltransferase (EC 2.4.99.28). Genes: AWC19_21665 (A0A1X1Z0E7), AWC19_20700 (A0A1X1Z2I6)
  [GlcNAc-(1->4)-Mur2Ac(oyl-L-Ala-gamma-D-Glu-L-Lys-D-Ala-D-Ala)](n)-di-trans,octa-cis-undecaprenyl diphosphate + beta-D-GlcNAc-(1->4)-Mur2Ac(oyl-L-Ala-gamma-D-Glu-L-Lys-D-Ala-D-Ala)-di-trans,octa-cis-undecaprenyl diphosphate = [GlcNAc-(1->4)-Mur2Ac(oyl-L-Ala-gamma-D-Glu-L-Lys-D-Ala-D-Ala)](n+1)-di-trans,octa-cis-undecaprenyl diphosphate + di-trans,octa-cis-undecaprenyl diphosphate + H(+) [RHEA:23708]
Member: UDP-N-acetylmuramoyl-tripeptide--D-alanyl-D-alanine ligase (EC 6.3.2.10). Genes: murF (AWC19_21650, A0A1X1Z0C0)
  D-alanyl-D-alanine + UDP-N-acetyl-alpha-D-muramoyl-L-alanyl-gamma-D-glutamyl-meso-2,6-diaminopimelate + ATP = UDP-N-acetyl-alpha-D-muramoyl-L-alanyl-gamma-D-glutamyl-meso-2,6-diaminopimeloyl-D-alanyl-D-alanine + ADP + phosphate + H(+) [RHEA:28374]
Member: phospho-N-acetylmuramoyl-pentapeptide-transferase (EC 2.7.8.13). Genes: mraY (AWC19_21655, A0A1X1Z0H0)
  UDP-N-acetyl-alpha-D-muramoyl-L-alanyl-gamma-D-glutamyl-meso-2,6-diaminopimeloyl-D-alanyl-D-alanine + di-trans,octa-cis-undecaprenyl phosphate = di-trans,octa-cis-undecaprenyl diphospho-N-acetyl-alpha-D-muramoyl-L-alanyl-D-glutamyl-meso-2,6-diaminopimeloyl-D-alanyl-D-alanine + UMP [RHEA:28386]
Member: undecaprenyldiphospho-muramoylpentapeptide beta-N-acetylglucosaminyltransferase (EC 2.4.1.227). Genes: murG (AWC19_21670, A0A1X1Z0A1)
  di-trans,octa-cis-undecaprenyl diphospho-N-acetyl-alpha-D-muramoyl-L-alanyl-D-glutamyl-meso-2,6-diaminopimeloyl-D-alanyl-D-alanine + UDP-N-acetyl-alpha-D-glucosamine = di-trans,octa-cis-undecaprenyl diphospho-[N-acetyl-alpha-D-glucosaminyl-(1->4)]-N-acetyl-alpha-D-muramoyl-L-alanyl-D-glutamyl-meso-2,6-diaminopimeloyl-D-alanyl-D-alanine + UDP + H(+) [RHEA:31227]
Member: lipid II isoglutaminyl synthase (glutamine-hydrolyzing) (EC 6.3.5.13); glutaminase (EC 3.5.1.2). Genes: gatD (AWC19_26050, A0A1X1ZY25)
  beta-D-GlcNAc-(1->4)-Mur2Ac(oyl-L-Ala-gamma-D-Glu-L-Lys-D-Ala-D-Ala)-di-trans,octa-cis-undecaprenyl diphosphate + L-glutamine + ATP + H2O = beta-D-GlcNAc-(1->4)-Mur2Ac(oyl-L-Ala-D-isoglutaminyl-L-Lys-D-Ala-D-Ala)-di-trans,octa-cis-undecaprenyl diphosphate + L-glutamate + ADP + phosphate + H(+) [RHEA:57928]
  L-glutamine + H2O = L-glutamate + NH4(+) [RHEA:15889]
Member: lipid II isoglutaminyl synthase (glutamine-hydrolyzing) (EC 6.3.5.13). Genes: murT (AWC19_26045, A0A1X1ZXR7)
  beta-D-GlcNAc-(1->4)-Mur2Ac(oyl-L-Ala-gamma-D-Glu-L-Lys-D-Ala-D-Ala)-di-trans,octa-cis-undecaprenyl diphosphate + L-glutamine + ATP + H2O = beta-D-GlcNAc-(1->4)-Mur2Ac(oyl-L-Ala-D-isoglutaminyl-L-Lys-D-Ala-D-Ala)-di-trans,octa-cis-undecaprenyl diphosphate + L-glutamate + ADP + phosphate + H(+) [RHEA:57928]
  beta-D-GlcNAc-(1->4)-Mur2Ac(oyl-L-Ala-gamma-D-Glu-L-Lys-D-Ala-D-Ala)-di-trans,octa-cis-undecaprenyl diphosphate + ATP = beta-D-GlcNAc-(1->4)-Mur2Ac(oyl-L-Ala-gamma-D-O-P-Glu-L-Lys-D-Ala-D-Ala)-di-trans,octa-cis-undecaprenyl diphosphate + ADP [RHEA:59488]
  beta-D-GlcNAc-(1->4)-Mur2Ac(oyl-L-Ala-gamma-D-O-P-Glu-L-Lys-D-Ala-D-Ala)-di-trans,octa-cis-undecaprenyl diphosphate + NH4(+) = beta-D-GlcNAc-(1->4)-Mur2Ac(oyl-L-Ala-D-isoglutaminyl-L-Lys-D-Ala-D-Ala)-di-trans,octa-cis-undecaprenyl diphosphate + phosphate + H(+) [RHEA:57932]
Other members. Genes: AWC19_18560 (A0A1X1Z652), AWC19_08345 (A0A1X1ZND8), AWC19_05545 (A0A1X1ZRX0), AWC19_03820 (A0A1X1ZTD8), AWC19_01345 (A0A1X1ZYX4), AWC19_24400 (A0A1X1ZZW6)
